Drug metabolism - other enzymes - Galeopterus variegatus (Sunda flying lemur)
KEGG pathway gvr00983
Organism: Galeopterus variegatus (Sunda flying lemur) (Eukaryotes > Animals > Mammals > Dermoptera)
Derived from the reference map by orthology, which does not show that the pathway is active here.
Class: Metabolism > Xenobiotics biodegradation and metabolism

Reactions:
* Capecitabine (JAN/USP/INN) => 5'-Deoxy-5-fluorocytidine. Capecitabine + H2O <=> 5'-Deoxy-5-fluorocytidine + 1-Pentanol + CO2 (R08220, EC 3.1.1.1). Catalysed by carboxylesterase 2: CES2 (103591640).
* 5'-Deoxy-5-fluorocytidine => Doxifluridine (JP19/INN). 5'-Deoxy-5-fluorocytidine + H2O <=> 5'-Deoxy-5-fluorouridine + Ammonia (R08221, EC 3.5.4.5). Catalysed by cytidine deaminase: CDA (103606033).
* Doxifluridine (JP19/INN) => Fluorouracil (JP19/USP/INN). 5'-Deoxy-5-fluorouridine + Orthophosphate <=> 5-FU + 5-Deoxyribose-1-phosphate (R08222, EC 2.4.2.4). Catalysed by thymidine phosphorylase: TYMP (103591323).
* 5,6-Dihydro-5-fluorouracil => alpha-Fluoro-beta-ureidopropionic acid. 5,6-Dihydro-5-fluorouracil + H2O <=> alpha-Fluoro-beta-ureidopropionic acid (R08227, EC 3.5.2.2). Catalysed by dihydropyrimidinase: DPYS (103594097).
* alpha-Fluoro-beta-ureidopropionic acid => alpha-Fluoro-beta-alanine. alpha-Fluoro-beta-ureidopropionic acid + H2O <=> alpha-Fluoro-beta-alanine + CO2 + Ammonia (R08228, EC 3.5.1.6). Catalysed by beta-ureidopropionase: UPB1 (103591931).
* Fluorouracil (JP19/USP/INN) <=> 5-Fluorouridine. 5-FU + alpha-D-Ribose 1-phosphate <=> 5-Fluorouridine + Orthophosphate (R08229, EC 2.4.2.3). Catalysed by uridine phosphorylase: UPP1 (103603316), 103607657.
* 5-Fluorouridine => 5-Fluorouridine monophosphate. 5-Fluorouridine + ATP <=> 5-Fluorouridine monophosphate + ADP (R08232, EC 2.7.1.48). Catalysed by uridine kinase: UCK2 (103601633), 103582792, UCK1 (103605895), UCKL1 (103593790).
* 5-Fluorouridine monophosphate => 5-Fluorouridine diphosphate. ATP + 5-Fluorouridine monophosphate <=> ADP + 5-Fluorouridine diphosphate (R11891, EC 2.7.4.14). Catalysed by UMP-CMP kinase: CMPK1 (103594742).
* 5-Fluorouridine diphosphate => 5-Fluorodeoxyuridine diphosphate. 5-Fluorodeoxyuridine diphosphate + Thioredoxin disulfide + H2O <=> 5-Fluorouridine diphosphate + Thioredoxin (R11893, EC 1.17.4.1). Catalysed by ribonucleoside-diphosphate reductase subunit M1: RRM1 (103607698); ribonucleoside-diphosphate reductase subunit M2: 103599565, RRM2B (103593727).
* 5-Fluorodeoxyuridine diphosphate => 5-Fluorodeoxyuridine triphosphate. ATP + 5-Fluorodeoxyuridine diphosphate <=> ADP + 5-Fluorodeoxyuridine triphosphate (R11895, EC 2.7.4.6). Catalysed by nucleoside-diphosphate kinase: NME4 (103595720), 103581970, NME6 (103591602), NME3 (103598041), NME2 (103586937), NME1 (103586938).
* 5-Fluorodeoxyuridine triphosphate => 5-Fluorodeoxyuridine monophosphate. 5-Fluorodeoxyuridine triphosphate + H2O <=> 5-Fluorodeoxyuridine monophosphate + Diphosphate (R11896, EC 3.6.1.23). Catalysed by dUTP diphosphatase: DUT (103608487).
* 5-Fluorodeoxyuridine monophosphate => 5-Fluorodeoxyuridine diphosphate. ATP + 5-Fluorodeoxyuridine monophosphate <=> ADP + 5-Fluorodeoxyuridine diphosphate (R11892, EC 2.7.4.14). Catalysed by UMP-CMP kinase: CMPK1.
* 5-Fluorouridine diphosphate => 5-Fluorouridine triphosphate. ATP + 5-Fluorouridine diphosphate <=> ADP + 5-Fluorouridine triphosphate (R11894, EC 2.7.4.6). Catalysed by nucleoside-diphosphate kinase: NME4, 103581970, NME6, NME3, NME2, NME1.
* Fluorouracil (JP19/USP/INN) <=> Floxuridine (USP/INN). 5-FU + 2-Deoxy-D-ribose 1-phosphate <=> 5-Fluorodeoxyuridine + Orthophosphate (R08230, EC 2.4.2.4). Catalysed by thymidine phosphorylase: TYMP.
* Floxuridine (USP/INN) => 5-Fluorodeoxyuridine monophosphate. 5-Fluorodeoxyuridine + ATP <=> 5-Fluorodeoxyuridine monophosphate + ADP (R08233, EC 2.7.1.21). Catalysed by thymidine kinase: TK1 (103595969), TK2 (103591631).
* Fluorouracil (JP19/USP/INN) => 5-Fluorouridine monophosphate. 5-FU + 5-Phospho-alpha-D-ribose 1-diphosphate <=> 5-Fluorouridine monophosphate + Diphosphate (R08231, EC 2.4.2.10). Catalysed by uridine monophosphate synthetase: UMPS (103594432).
* Mercaptopurine (INN) => 6-Thiourate. 6-Mercaptopurine + 2 H2O + 2 Oxygen <=> 6-Thiourate + 2 Hydrogen peroxide (R08235, EC 1.17.3.2). Catalysed by xanthine dehydrogenase/oxidase: XDH (103607881).
* Mercaptopurine (INN) => 6-Methylmercaptopurine. 6-Mercaptopurine + S-Adenosyl-L-methionine <=> 6-Methylmercaptopurine + S-Adenosyl-L-homocysteine (R08236, EC 2.1.1.67). Catalysed by thiopurine S-methyltransferase: TPMT (103587072).
* 6-Methylmercaptopurine => 6-Methylthiopurine 5'-monophosphate ribonucleotide. 6-Methylmercaptopurine + 5-Phospho-alpha-D-ribose 1-diphosphate <=> 6-Methylthiopurine 5'-monophosphate ribonucleotide + Diphosphate (R08238, EC 2.4.2.8). Catalysed by hypoxanthine phosphoribosyltransferase: HPRT1 (103587539).
* Mercaptopurine (INN) => 6-Thioinosine-5'-monophosphate. 6-Mercaptopurine + 5-Phospho-alpha-D-ribose 1-diphosphate <=> 6-Thioinosine-5'-monophosphate + Diphosphate (R08237, EC 2.4.2.8). Catalysed by hypoxanthine phosphoribosyltransferase: HPRT1.
* 6-Thioinosine-5'-monophosphate => 6-Methylthiopurine 5'-monophosphate ribonucleotide. 6-Thioinosine-5'-monophosphate + S-Adenosyl-L-methionine <=> 6-Methylthiopurine 5'-monophosphate ribonucleotide + S-Adenosyl-L-homocysteine (R08239, EC 2.1.1.67). Catalysed by thiopurine S-methyltransferase: TPMT.
* 6-Thioinosine-5'-monophosphate => 6-Thioxanthine 5'-monophosphate. 6-Thioinosine-5'-monophosphate + NAD+ + H2O <=> 6-Thioxanthine 5'-monophosphate + NADH + H+ (R08240, EC 1.1.1.205). Catalysed by IMP dehydrogenase: IMPDH2 (103584936), IMPDH1 (103606638).
* 6-Thioxanthine 5'-monophosphate => 6-Thioguanosine monophosphate. 6-Thioxanthine 5'-monophosphate + ATP + L-Glutamine + H2O <=> 6-Thioguanosine monophosphate + AMP + Diphosphate + L-Glutamate (R08244, EC 6.3.5.2). Catalysed by GMP synthase (glutamine-hydrolysing): GMPS (103605201).
* 6-Thioguanosine monophosphate => 6-Methylthioguanosine monophosphate. 6-Thioguanosine monophosphate + S-Adenosyl-L-methionine <=> 6-Methylthioguanosine monophosphate + S-Adenosyl-L-homocysteine (R08246, EC 2.1.1.67). Catalysed by thiopurine S-methyltransferase: TPMT.
* 6-Mercaptopurine ribonucleoside triphosphate => 6-Thioinosine-5'-monophosphate. 6-Mercaptopurine ribonucleoside triphosphate + H2O <=> 6-Thioinosine-5'-monophosphate + Diphosphate (R08243, EC 3.6.1.66). Catalysed by XTP/dITP diphosphohydrolase: ITPA (103588825).
* Tioguanine (INN) => 6-Thioguanosine monophosphate. Thioguanine + 5-Phospho-alpha-D-ribose 1-diphosphate <=> 6-Thioguanosine monophosphate + Diphosphate (R08245, EC 2.4.2.8). Catalysed by hypoxanthine phosphoribosyltransferase: HPRT1.
* Isoniazid (JP19/USP/INN) => N-Acetylisoniazid. Acetyl-CoA + Isoniazid <=> CoA + N-Acetylisoniazid (R08248, EC 2.3.1.5). Catalysed by arylamine N-acetyltransferase: 103581914.
* Acetylhydrazine => N,N'-Diacetylhydrazine. Acetyl-CoA + Acetylhydrazine <=> CoA + N,N'-Diacetylhydrazine (R08250, EC 2.3.1.5). Catalysed by arylamine N-acetyltransferase: 103581914.
* Hydrazine => Acetylhydrazine. Acetyl-CoA + Hydrazine <=> CoA + Acetylhydrazine (R11902, EC 2.3.1.5). Catalysed by arylamine N-acetyltransferase: 103581914.
* Acetylhydrazine => Hepatotoxins. Acetylhydrazine + NADPH + H+ + Oxygen <=> Hepatotoxins + NADP+ + H2O (R11904, EC 1.14.14.-). Catalysed by cytochrome P450 family 2 subfamily E1: 103609289.
* Hepatotoxins => R-S-Glutathione. Hepatotoxins + Glutathione <=> R-S-Glutathione (R11905, EC 2.5.1.18). Catalysed by glutathione S-transferase: 103609025, GSTA4 (103609252), MGST3 (103595313), MGST1 (103601973), 103583638, GSTO1 (103605422), 103605424, 103585612, 103585621, GSTM3 (103585630), 103587154, 103587155, 103587156, 103587157, MGST2 (103587634), GSTO2 (103593805); glutathione S-transferase P: GSTP1 (103597997).
* Irinotecan (INN) => SN-38. Irinotecan + H2O <=> SN-38 + 1,4'-Bipiperidine-1'-carboxylic acid (R08255, EC 3.1.1.1). Catalysed by carboxylesterase 2: CES2.
* SN-38 => SN38 glucuronide. SN-38 + UDP-glucuronate <=> SN38 glucuronide + UDP (R08259, EC 2.4.1.17). Catalysed by glucuronosyltransferase: 103609494, 103609495, 103609500, 103610440, UGT1A6 (103590113), UGT2A3 (103598524), 103599869, 103599871, 103599872, 103599873.
* SN38 glucuronide => SN-38. SN38 glucuronide + H2O <=> SN-38 + D-Glucuronate (R08260, EC 3.2.1.31). Catalysed by beta-glucuronidase: 103600698.
* NPC => SN-38. NPC + H2O <=> SN-38 + 4-Amino-1-piperidinecarboxylic acid (R08258, EC 3.1.1.1). Catalysed by carboxylesterase 2: CES2.
* Isoniazid (JP19/USP/INN) => Isonicotinoyl radical. Isoniazid + Hydrogen peroxide <=> Isonicotinoyl radical + Diimine + 2 H2O (R11906, EC 1.11.2.2). Catalysed by myeloperoxidase: MPO (103589313).

Compounds on the reference map, across all species:
NAD+; NADP+; R-S-Glutathione; 6-Mercaptopurine; 5-Fluorodeoxyuridine monophosphate; 6-Thioinosine-5'-monophosphate; Hydrazine; Fluoroacetate; Azathioprine; Isoniazid; Isonicotinic acid; Acetylhydrazine; N-Acetylisoniazid; Thioguanine; 5-FU; SN-38; SN38 glucuronide; 5-Fluorodeoxyuridine; Capecitabine; Tegafur; 5'-Deoxy-5-fluorouridine; Carmofur; APC; NPC; 6-Thiourate; 6-Methylmercaptopurine; 6-Methylthiopurine 5'-monophosphate ribonucleotide; 6-Mercaptopurine ribonucleoside 5'-diphosphate; 6-Mercaptopurine ribonucleoside triphosphate; 6-Thioxanthine 5'-monophosphate; 6-Thioguanosine monophosphate; 6-Methylthioguanosine monophosphate; 1-Methyl-4-nitroimidazole; N,N'-Diacetylhydrazine; Isonicotinylglycine; Isoniazid pyruvate; Isoniazid alpha-ketoglutaric acid; 5,6-Dihydro-5-fluorouracil; alpha-Fluoro-beta-ureidopropionic acid; alpha-Fluoro-beta-alanine; 5-Fluorouridine; 5-Fluorouridine monophosphate; 5'-Deoxy-5-fluorocytidine; Irinotecan; 5-Fluorouridine diphosphate; 5-Fluorouridine triphosphate; 5-Fluorodeoxyuridine diphosphate; 5-Fluorodeoxyuridine triphosphate; Isonicotinoyl radical; Hepatotoxins; Isonicotinoyl-NAD adduct; Isonicotinoyl-NADP adduct
